EMBL GEMs Psychroflexus salarius DSM 25661: Alanine and Aspartate Metabolism
Organism: Psychroflexus salarius DSM 25661
6 reactions and 8 genes.
The model file names no subsystems; reactions are grouped by the subsystem or pathway that their identifiers have in BiGG, VMH, KEGG or MetaCyc, so a group may be only a fragment of its pathway.

- L-Alanine <=> D-Alanine in the cytosol. Alanine racemase (EC 5.1.1.1), encoded by WP_073192892.1.
- 2-Oxoglutarate + L-Alanine <=> L-Glutamate + Pyruvate in the cytosol. L-alanine transaminase (EC 2.6.1.2), encoded by WP_073193631.1.
- 2-Oxoglutarate + L-Aspartate <=> L-Glutamate + Oxaloacetate in the cytosol. Aspartate transaminase (EC 2.6.1.1), encoded by WP_073192116.1 or WP_073193631.1.
- L-Asparagine + H2O => L-Aspartate + Ammonium in the periplasm. L-asparaginase (EC 3.5.1.38), encoded by WP_073192391.1.
- L-Asparagine + H2O => L-Aspartate + Ammonium in the cytosol. L-asparaginase (EC 3.5.1.38), encoded by WP_073192391.1 or WP_073192623.1.
- L-Aspartate + ATP + L-Glutamine + H2O => AMP + L-Asparagine + L-Glutamate + H+ + Diphosphate in the cytosol. Asparagine synthase (glutamine-hydrolysing) (EC 6.3.5.4), encoded by WP_073192686.1 or WP_073192706.1 or WP_073193347.1.